EMBL GEMs Geodermatophilus ruber DSM 45317: Methylglyoxal Metabolism
Organism: Geodermatophilus ruber DSM 45317
4 reactions and 7 genes.
The model file names no subsystems; reactions are grouped by the subsystem or pathway that their identifiers have in BiGG, VMH, KEGG or MetaCyc, so a group may be only a fragment of its pathway.

- Dihydroxyacetone phosphate => Methylglyoxal + Phosphate in the cytosol. Methylglyoxal synthase (EC 4.2.3.3), encoded by WP_091323435.1 (can also be spontaneous).
- H+ + Methylglyoxal + Nicotinamide adenine dinucleotide phosphate - reduced => Acetol + Nicotinamide adenine dinucleotide phosphate in the cytosol. Aldose reductase (methylglyoxal) (EC 1.1.1.-), encoded by WP_091321052.1 or WP_091321672.1 or WP_091328895.1.
- Reduced glutathione + Methylglyoxal => (R)-S-Lactoylglutathione in the cytosol. Lactoylglutathione lyase (EC 4.4.1.5), encoded by WP_091328746.1.
- H2O + (R)-S-Lactoylglutathione => Reduced glutathione + H+ + D-Lactate in the cytosol. Hydroxyacylglutathione hydrolase (EC 3.1.2.6), encoded by WP_091320376.1 or WP_091322608.1.